MapMan bin: RNA biosynthesis > transcriptional regulation > transcriptional repression > LEUNIG-SEUSS repressor complex
Species: Sequoiadendron giganteum
Database: MapMan bin assignment (PLAZA 5.0)
Identifier: 15.5.51.6
Parent bin: RNA biosynthesis > transcriptional regulation > transcriptional repression
Child terms with annotated genes: RNA biosynthesis > transcriptional regulation > transcriptional repression > LEUNIG-SEUSS repressor complex > component LUG/LUH (3); RNA biosynthesis > transcriptional regulation > transcriptional repression > LEUNIG-SEUSS repressor complex > adapter component SEU/SLK (2)

RNA biosynthesis > transcriptional regulation > transcriptional repression > LEUNIG-SEUSS repressor complex > component LUG/LUH (3):
SEGI_26086, SEGI_36420, SEGI_13837

RNA biosynthesis > transcriptional regulation > transcriptional repression > LEUNIG-SEUSS repressor complex > adapter component SEU/SLK (2):
SEGI_10917, SEGI_34871
